Coenzyme A biosynthesis in Marinococcus luteus

Class: Cofactor biosynthesis. Proteins placed by automatic annotation (unreviewed entries).

Sub-pathway: CoA from (R)-pantothenate
Step 3 of 5: phosphopantothenoylcysteine decarboxylase (EC 4.1.1.36); phosphopantothenate--cysteine ligase (CTP) (EC 6.3.2.5). Genes: coaBC (SAMN05421781_0206, A0A1H2Q9X9)
  N-[(R)-4-phosphopantothenoyl]-L-cysteine + H(+) = (R)-4'-phosphopantetheine + CO2 [RHEA:16793]
  (R)-4'-phosphopantothenate + L-cysteine + CTP = N-[(R)-4-phosphopantothenoyl]-L-cysteine + CMP + diphosphate + H(+) [RHEA:19397]
Step 4 of 5: pantetheine-phosphate adenylyltransferase (EC 2.7.7.3). Genes: coaD (SAMN05421781_0164, A0A1H2Q6W3)
  (R)-4'-phosphopantetheine + ATP + H(+) = 3'-dephospho-CoA + diphosphate [RHEA:19801]
Step 5 of 5: dephospho-CoA kinase (EC 2.7.1.24). Genes: coaE (SAMN05421781_2157, A0A1H2VM70)
  3'-dephospho-CoA + ATP = ADP + CoA + H(+) [RHEA:18245]
